Organism: Camponotus floridanus. Proteins placed by automatic annotation (unreviewed entries).

Member: glutamate synthase (NADH) (EC 1.4.1.14). Genes: EAG_12321 (E2A1Z0)
  2 L-glutamate + NAD(+) = L-glutamine + 2-oxoglutarate + NADH + H(+) [RHEA:13753]

Pathway: nitrogen metabolism (energy metabolism) in Camponotus floridanus.
